A KEGG organism pathway
Organism: Anaerococcus vaginalis (Prokaryotes > Bacteria > other Bacillota > Anaerococcus)
The steps and any description are KEGG's general ones. This genome's genes are matched to them by orthology.

[Reactions]
* Chloroacetaldehyde => Chloroacetic acid. Chloroacetaldehyde + NAD+ + H2O <=> Chloroacetic acid + NADH + H+ (R05286, EC 1.2.1.3). Catalysed by aldehyde dehydrogenase (NAD+): I6H45_05590.
* Chloroacetic acid => Glycolate. Chloroacetic acid + H2O <=> Glycolate + Hydrochloric acid (R05287, EC 3.8.1.2). Catalysed by 2-haloacid dehalogenase: I6H45_05760.
* trans-3-Chloroallyl aldehyde => trans-3-Chloroacrylic acid. trans-3-Chloroallyl aldehyde + H2O <=> trans-3-Chloroacrylic acid + 2 H+ (R05237, EC 1.2.1.3). Catalysed by aldehyde dehydrogenase (NAD+): I6H45_05590.
* cis-3-Chloroallyl aldehyde => cis-3-Chloroacrylic acid. cis-3-Chloroallyl aldehyde + H2O <=> cis-3-Chloroacrylic acid + 2 H+ (R05238, EC 1.2.1.3). Catalysed by aldehyde dehydrogenase (NAD+): I6H45_05590.

The pathway described above: Chloroalkane and chloroalkene degradation - Anaerococcus vaginalis
KEGG pathway avg00625
Class: Metabolism > Xenobiotics biodegradation and metabolism
